Pathway: Virion - Ebolavirus, Lyssavirus and Morbillivirus - Athalia rosae (coleseed sawfly)
KEGG pathway aroa03265
Organism: Athalia rosae (coleseed sawfly) (Eukaryotes > Animals > Insects > Hymenoptera)
Derived from the reference map by orthology, which does not show that the pathway is active here.
Class: Genetic Information Processing > Information processing in viruses

[Genes]
* 105687413: NPC intracellular cholesterol transporter 1-like isoform X3 [K12385]
* Npc1a (105687499): NPC intracellular cholesterol transporter 1 isoform X1 [K12385]
* 105683592: NPC intracellular cholesterol transporter 1 homolog 1b-like [K12385]
* Fas2 (105685224): fasciclin-2 isoform X1 [K06491]
